Organism: Chlamydomonas reinhardtii
Source: MapMan bin assignment (PLAZA 5.0)

Exine formation (3):
CHLRE_01g018050v5 CHLRE_01g049450v5 CHLRE_04g214097v5

MapMan bin: Cell wall organisation > sporopollenin
Identifier: 21.8
Parent bin: Cell wall organisation
Child terms with annotated genes: Cell wall organisation > sporopollenin > exine wall formation (3)
